Organism: Microbacterium radiodurans. Proteins placed by automatic annotation (unreviewed entries).

Sub-pathway: 5-aminolevulinate from L-glutamyl-tRNA(Glu)
Step 1 of 2: glutamyl-tRNA reductase (EC 1.2.1.70). Genes: hemA (F6B42_06025, A0A5J5IT48)
  (S)-4-amino-5-oxopentanoate + tRNA(Glu) + NADP(+) = L-glutamyl-tRNA(Glu) + NADPH + H(+) [RHEA:12344]
Step 2 of 2: glutamate-1-semialdehyde 2,1-aminomutase (EC 5.4.3.8). Genes: hemL (F6B42_06065, A0A5J5IUF6)
  (S)-4-amino-5-oxopentanoate = 5-aminolevulinate [RHEA:14265]

Sub-pathway: coproporphyrinogen-III from 5-aminolevulinate
Step 1 of 4: porphobilinogen synthase (EC 4.2.1.24). Genes: hemB (F6B42_06060, A0A5J5IR95)
  2 5-aminolevulinate = porphobilinogen + 2 H2O + H(+) [RHEA:24064]
Step 3 of 4: uroporphyrinogen-III synthase (EC 4.2.1.75). Genes: F6B42_06055 (A0A5J5IQI3), F6B42_03255 (A0A5J5IXI7)
  hydroxymethylbilane = uroporphyrinogen III + H2O [RHEA:18965]
Step 4 of 4: uroporphyrinogen decarboxylase (EC 4.1.1.37). Genes: hemE (F6B42_06030, A0A5J5IQ81)
  uroporphyrinogen III + 4 H(+) = coproporphyrinogen III + 4 CO2 [RHEA:19865]

Pathway: protoporphyrin-IX biosynthesis (porphyrin-containing compound metabolism) in Microbacterium radiodurans.
